Cysteine biosynthesis I

Organism: Chlamydomonas reinhardtii
Source: Plant Reactome R-CRE-1119331; GO: L-cysteine biosynthetic process (GO:0019344)

Inferred computationally, by protein orthology, from the curated rice pathway; names of forms and residue numbers follow that pathway's proteins.

Parent pathway: Amino acid biosynthesis

Steps in order:

1. Serine O-acetyltransferase
Equation: L-Ser + Ac-CoA -> OAcSer + CoA-SH
Compartment: cytosol
Catalysed by: CHLRE_10g466750v5, L-serine O-acetyltransferase activity (EC 2.3.1.30)
Where:
  L-Ser = L-serine zwitterion
  Ac-CoA = acetyl-CoA(4-)
  OAcSer = O-acetyl-L-serine
  CoA-SH = coenzyme A(4-)
Next: step 2

2. Cysteine synthase
Equation: OAcSer + H2S -> L-Cys + CH3COO-
Compartment: cytosol
Catalysed by: Homologues of cysteine synthase (LOC_OS03G53650.1), cysteine synthase activity (EC 2.5.1.47)
Where:
  H2S = hydrosulfide
  L-Cys = L-cysteine zwitterion
  CH3COO- = acetic acid
  Homologues of cysteine synthase (LOC_OS03G53650.1) = any of CHLRE_16g685550v5, CHLRE_03g172850v5

Genes (3): CHLRE_03g172850v5, CHLRE_10g466750v5, CHLRE_16g685550v5